Organism: Methylomagnum ishizawai. Proteins placed by automatic annotation (unreviewed entries).

Member: acyl phosphate:glycerol-3-phosphate acyltransferase (EC 2.3.1.275). Genes: plsY (SAMN02949497_4258, A0A1Y6D9G1)
  an acyl phosphate + sn-glycerol 3-phosphate = a 1-acyl-sn-glycero-3-phosphate + phosphate [RHEA:34075]
Member: phosphate acyltransferase (EC 2.3.1.274). Genes: plsX (SAMN02949497_2231, A0A1Y6D2V3)
  a fatty acyl-[ACP] + phosphate = an acyl phosphate + holo-[ACP] [RHEA:42292]

Pathway: phospholipid metabolism (lipid metabolism) in Methylomagnum ishizawai.
